Path2Models BMID000000142770: Alanine, aspartate and glutamate metabolism
Organism: Francisella cf. novicida (strain Fx1)
23 reactions and 24 genes.
The model assigns no subsystems; reactions are grouped by the KEGG pathway of their KEGG reaction, so a group may be only a fragment of its pathway. Arrows are two-way because the pipeline did not curate directions.

reaction | equation | compartment | EC | gene rule | PMID
MNXR55597_i: 5-phosphoribosylamine:diphosphate phospho-alpha-D-ribosyltransferase (glutamate-amidating) | H2O + L-glutamine zwitterion + 5-phosphoribosyl diphosphate <-> diphosphate(3-) + 5-phosphonato-D-ribosylaminium(1-) + L-glutamate | intracellular | 2.4.2.14 | FNFX1_1741 | -
MNXR33037_i: hydrogen-carbonate:L-glutamine amido-ligase (ADP-forming, carbamate-phosphorylating) | H2O + 2 ATP + L-glutamine zwitterion + bicarbonate <-> 2 H(+) + carbamoyl phosphate(2-) + 2 ADP + L-glutamate + phosphate | intracellular | 6.3.5.5 | FNFX1_0026 or FNFX1_0027 | -
MNXR856_i: carbamoyl-phosphate:L-aspartate carbamoyltransferase | H(+) + N-carbamoyl-L-aspartate(2-) + phosphate <-> carbamoyl phosphate(2-) + L-aspartate(1-) | intracellular | 2.1.3.2 | FNFX1_0023 | -
MNXR54990_i: IMP:L-aspartate ligase (GDP-forming) | H(+) + IMP(2-) + L-aspartate(1-) + GTP <-> 2 H(+) + GDP(2-) + N(6)-(1,2-dicarboxylatoethyl)-AMP(4-) + phosphate | intracellular | 6.3.4.4 | FNFX1_0173 | -
MNXR514_i: N6-(1,2-dicarboxyethyl)AMP AMP-lyase (fumarate-forming) | AMP + fumarate(2-) <-> N(6)-(1,2-dicarboxylatoethyl)-AMP(4-) | intracellular | 4.3.2.2 | FNFX1_1735 | -
MNXR33036_i: L-aspartate:L-glutamine amido-ligase (AMP-forming) | H2O + ATP + L-glutamine zwitterion + L-aspartate(1-) <-> H(+) + diphosphate(3-) + AMP + L-asparagine zwitterion + L-glutamate | intracellular | 6.3.5.4 | FNFX1_0969 or FNFX1_0545 or FNFX1_0580 or FNFX1_1134 or FNFX1_1252 | -
MNXR842_i: L-Asparagine amidohydrolase | NH4(+) + L-aspartate(1-) <-> L-asparagine zwitterion + H2O | intracellular | 3.5.1.1, 3.5.1.38, 3.5.5.4 | FNFX1_0545 or FNFX1_0580 or FNFX1_1134 or FNFX1_1252 or FNFX1_0969 | -
MNXR844_i: L-aspartate:ammonia ligase (AMP-forming) | H(+) + diphosphate(3-) + AMP + L-asparagine zwitterion <-> NH4(+) + ATP + L-aspartate(1-) | intracellular | 6.3.1.1, 6.3.5.4 | FNFX1_0545 or FNFX1_0580 or FNFX1_0969 or FNFX1_1134 or FNFX1_1252 | -
MNXR5617_i: L-aspartate 4-carboxy-lyase (L-alanine-forming) | H(+) + L-aspartate(1-) <-> CO(2) + L-alanine zwitterion | intracellular | 4.1.1.12 | FNFX1_0347 | -
MNXR31600_i: L-glutamate 1-carboxy-lyase (4-aminobutanoate-forming) | H(+) + L-glutamate <-> CO(2) + 4-aminobutanoate | intracellular | 4.1.1.15, 4.1.1.19 | FNFX1_1742 | -
MNXR863_i: L-Aspartic acid:oxygen oxidoreductase (deaminating) | H2O + dioxygen + L-aspartate(1-) <-> NH4(+) + hydrogen peroxide + oxaloacetate | intracellular | 1.4.3.15, 1.4.3.16, 1.4.3.2 | FNFX1_0701 | -
MNXR33333_i: L-Glutamate:NADP+ oxidoreductase (deaminating) | H2O + NADP(+) + L-glutamate <-> H(+) + NH4(+) + 2-oxoglutarate + NADPH | intracellular | 1.4.1.13, 1.4.1.2, 1.4.1.3, 1.4.1.4 | FNFX1_1570 or FNFX1_0403 or FNFX1_1192 or FNFX1_1761 | -
MNXR32641_i: L-Aspartate:2-oxoglutarate aminotransferase | oxaloacetate + L-glutamate <-> 2-oxoglutarate + L-aspartate(1-) | intracellular | 2.6.1.1 | FNFX1_0403 or FNFX1_1192 or FNFX1_1761 | -
MNXR32818_i: L-glutamate:NAD+ oxidoreductase (deaminating) | H2O + NAD(+) + L-glutamate <-> H(+) + NADH(2-) + NH4(+) + 2-oxoglutarate | intracellular | 1.4.1.2, 1.4.1.3, 1.4.1.4 | FNFX1_1570 or FNFX1_0403 or FNFX1_1192 or FNFX1_1761 | -
MNXR31608_i: L-glutamate:NAD+ oxidoreductase (transaminating) | H(+) + NADH(2-) + 2-oxoglutarate + L-glutamine zwitterion <-> NAD(+) + 2 L-glutamate | intracellular | 1.4.1.14 | FNFX1_0403 or FNFX1_1192 or FNFX1_1570 or FNFX1_1761 or FNFX1_0969 | -
MNXR32767_i: L-Glutamate:ammonia ligase (ADP-forming) | H(+) + L-glutamine zwitterion + ADP + phosphate <-> NH4(+) + ATP + L-glutamate | intracellular | 6.3.1.2 | FNFX1_0168 or FNFX1_0167 | -
MNXR32746_i: L-Glutamine amidohydrolase | H2O + L-glutamine zwitterion <-> NH4(+) + L-glutamate | intracellular | 1.4.1.13, 1.4.7.1, 3.5.1.2, 3.5.1.38, 4.3.3.6, 6.3.5.4, 6.3.5.5 | FNFX1_0167 or FNFX1_0168 | -
MNXR32068_i: (S)-1-pyrroline-5-carboxylate:NAD+ oxidoreductase | 2 H2O + (S)-1-pyrroline-5-carboxylate + NAD(+) <-> H(+) + NADH(2-) + L-glutamate | intracellular | 1.5.1.-, 1.5.1.12 | FNFX1_1177 | -
MNXR32829_i: (S)-1-pyrroline-5-carboxylate:NADP+ oxidoreductase | 2 H2O + (S)-1-pyrroline-5-carboxylate + NADP(+) <-> H(+) + NADPH + L-glutamate | intracellular | 1.5.1.12 | FNFX1_1177 | -
MNXR37162_i: L-glutamine:D-fructose-6-phosphate isomerase (deaminating) | L-glutamine zwitterion + beta-D-fructofuranose 6-phosphate(2-) <-> 2-ammonio-2-deoxy-D-glucopyranose 6-phosphate(1-) + L-glutamate | intracellular | 2.6.1.16 | FNFX1_0468 or FNFX1_1125 | -
MNXR31609_i: L-Glutamate:NADP+ oxidoreductase (transaminating) | H(+) + 2-oxoglutarate + L-glutamine zwitterion + NADPH <-> NADP(+) + 2 L-glutamate | intracellular | 1.4.1.13 | FNFX1_0403 or FNFX1_1192 or FNFX1_1570 or FNFX1_1761 or FNFX1_0969 | -
MNXR4910_i: Succinate-semialdehyde:NADP+ oxidoreductase | 2 H(+) + succinate(2-) + NADPH <-> 4-oxobutanoate + H2O + NADP(+) | intracellular | 1.2.1.16, 1.2.1.79 | FNFX1_0120 | -
MNXR4909_i: Succinate-semialdehyde:NAD+ oxidoreductase | 2 H(+) + NADH(2-) + succinate(2-) <-> 4-oxobutanoate + H2O + NAD(+) | intracellular | 1.2.1.16, 1.2.1.24 | FNFX1_0120 | -

Genes: FNFX1_1741, FNFX1_1735, FNFX1_0173, FNFX1_0026, FNFX1_0027, FNFX1_0023, FNFX1_0969, FNFX1_0545, FNFX1_0580, FNFX1_1134, FNFX1_1252, FNFX1_0347, FNFX1_0701, FNFX1_0403, FNFX1_1192, FNFX1_1761, FNFX1_0120, FNFX1_1570, FNFX1_1742, FNFX1_0168, FNFX1_0167, FNFX1_1177, FNFX1_0468, FNFX1_1125